MapMan bin: Protein homeostasis > ubiquitin-proteasome system > ubiquitin-fold protein conjugation > Cullin-based ubiquitylation complexes > CUL3-BTB E3 ubiquitin ligase complexes > BTB/POZ substrate adaptor activities > substrate adaptor (NPY)
Species: Oropetium thomaeum
Database: MapMan bin assignment (PLAZA 5.0)
Identifier: 19.2.2.8.2.2.8
Parent bin: Protein homeostasis > ubiquitin-proteasome system > ubiquitin-fold protein conjugation > Cullin-based ubiquitylation complexes > CUL3-BTB E3 ubiquitin ligase complexes > BTB/POZ substrate adaptor activities

Genes assigned to this bin (5):
Ot_Chr2_g17300, Ot_Chr4_g00441, Ot_Chr4_gn35579, Ot_Chr10_g28196, Ot_Chr2_g06091
